Purine nucleoside salvage in Decorospora gaudefroyi

Class: Purine metabolism. Proteins placed by automatic annotation (unreviewed entries).

Member: purine-nucleoside phosphorylase (EC 2.4.2.1). Genes: BDW02DRAFT_573554 (A0A6A5JY63)
  a purine D-ribonucleoside + phosphate = a purine nucleobase + alpha-D-ribose 1-phosphate [RHEA:19805]
